Carbohydrate-active enzymes of one genome, by CAZy family (locus or protein name [GenBank protein]).
Glycoside Hydrolases (GH) in 36 proteins; GlycosylTransferases (GT) in 35 proteins; Polysaccharide Lyases (PL) in 2 proteins; Carbohydrate Esterases (CE) in 12 proteins; Carbohydrate-Binding Modules (CBM) in 14 proteins

GH1
  AAYR28_17950 [XAP49087.1]
  AAYR28_01280 [XAP49481.1]
  AAYR28_18070 [XAP49110.1]
  AAYR28_18380 [XAP49169.1]
  AAYR28_10960 [XAP47784.1]
  AAYR28_18475 (BglA) [XAP51121.1]
GH3
  AAYR28_00970 [XAP49424.1]
GH4
  AAYR28_09105 [XAP50935.1]
  AAYR28_03345 [XAP49864.1]
  AAYR28_03375 [XAP49870.1]
  AAYR28_17775 [XAP49052.1]
GH5
  AAYR28_07970 [XAP50718.1]
GH9+CBM3
  AAYR28_07955 [XAP50715.1]
GH10
  AAYR28_07965 [XAP50717.1]
GH11
  AAYR28_09495 [XAP47501.1]
GH13
  AAYR28_03690 (TreC) [XAP49932.1]
GH16
  AAYR28_02640 [XAP49738.1]
GH23
  AAYR28_09585 [XAP47518.1]
  AAYR28_05545 [XAP50266.1]
GH28
  AAYR28_15285 [XAP48573.1]
GH30
  AAYR28_09090 [XAP50932.1]
GH32
  AAYR28_17530 [XAP49005.1]
GH33
  AAYR28_15250 [XAP48566.1]
GH38
  AAYR28_01305 (MngB) [XAP49486.1]
GH42
  AAYR28_18295 [XAP49152.1]
GH43+CBM6
  AAYR28_09095 [XAP50933.1]
GH43+CBM91
  AAYR28_09515 [XAP47505.1]
GH48
  AAYR28_07960 [XAP50716.1]
GH51
  AAYR28_12900 [XAP48143.1]
GH53
  AAYR28_18290 [XAP49151.1]
GH73
  AAYR28_16465 [XAP48801.1]
GH105
  AAYR28_13640 [XAP48287.1]
GH126
  AAYR28_02295 [XAP49678.1]
GH171
  AAYR28_00965 [XAP49423.1]
GHnc
  AAYR28_14200 [XAP48371.1]
GT1
  AAYR28_15825 [XAP48678.1]
GT2
  AAYR28_13800 [XAP48317.1]
  AAYR28_17460 [XAP48992.1]
  AAYR28_03430 [XAP49881.1]
  AAYR28_15740 [XAP48662.1]
  AAYR28_17505 [XAP49000.1]
  AAYR28_15725 [XAP48659.1]
  AAYR28_02310 [XAP49681.1]
  AAYR28_16550 [XAP48818.1]
  AAYR28_17280 [XAP48959.1]
  AAYR28_09835 [XAP47567.1]
  AAYR28_04030 [XAP49998.1]
  AAYR28_16330 [XAP48775.1]
  AAYR28_03495 [XAP49893.1]
  AAYR28_15490 [XAP48614.1]
GT4
  AAYR28_15735 [XAP48661.1]
  AAYR28_15745 [XAP48663.1]
  AAYR28_16325 [XAP51107.1]
  AAYR28_10250 (BshA) [XAP47647.1]
  AAYR28_16355 [XAP48780.1]
GT26
  AAYR28_16455 [XAP48799.1]
GT28
  AAYR28_07240 (MurG) [XAP50579.1]
  AAYR28_10000 [XAP47599.1]
GT51
  AAYR28_14495 [XAP48425.1]
  AAYR28_17180 [XAP48940.1]
  AAYR28_04920 [XAP50147.1]
  AAYR28_10185 [XAP47634.1]
GT119
  AAYR28_13320 [XAP48224.1]
  AAYR28_07235 (SpovE) [XAP50578.1]
  AAYR28_17565 [XAP49012.1]
  AAYR28_07045 (FtsW) [XAP50544.1]
GT122
  AAYR28_15730 [XAP48660.1]
GTnc
  AAYR28_17430 [XAP48986.1]
  AAYR28_03425 [XAP49880.1]
  AAYR28_03435 [XAP49882.1]
PL1
  AAYR28_17835 [XAP49064.1]
PL9
  AAYR28_17760 [XAP49049.1]
CE4
  AAYR28_00925 (PdaB) [XAP49420.1]
  AAYR28_11930 [XAP47965.1]
  AAYR28_15790 [XAP48672.1]
  AAYR28_03785 (PdaA) [XAP49950.1]
  AAYR28_08085 [XAP50741.1]
  AAYR28_11895 [XAP47959.1]
CE7
  AAYR28_01790 [XAP49580.1]
CE8
  AAYR28_09400 [XAP47483.1]
CE9
  AAYR28_16035 (NagA) [XAP48717.1]
CE12
  AAYR28_03915 [XAP49975.1]
CE14
  AAYR28_10255 (Bshb1) [XAP47648.1]
CEnc
  AAYR28_05780 [XAP50306.1]
CBM50
  AAYR28_14195 [XAP48370.1]
  AAYR28_12600 [XAP48090.1]
  AAYR28_12460 (SafA) [XAP48063.1]
  AAYR28_10565 [XAP47709.1]
  AAYR28_10530 [XAP47702.1]
  AAYR28_05935 [XAP50335.1]
  AAYR28_06660 [XAP50473.1]
CBM50+CBM50
  AAYR28_04620 [XAP50090.1]
  AAYR28_09615 [XAP47524.1]
CBM50+CBM50+CBM50+CBM50
  AAYR28_09700 [XAP47540.1]
CBM50+CBM50+GH18
  AAYR28_00085 [XAP49282.1]

Together, these records describe Bacillus safensis FUA2117.